Pathway: PPAR signaling pathway - Scomber japonicus (chub mackerel)
KEGG pathway sjo03320
Organism: Scomber japonicus (chub mackerel) (Eukaryotes > Animals > Fishes > other Teleostei)
Projected from a reference pathway through KEGG orthologs, so not all of it need apply to this organism.
Class: Organismal Systems > Endocrine system

Peroxisome proliferator-activated receptors (PPARs) are nuclear hormone receptors that are activated by fatty acids and their derivatives. PPAR has three subtypes (PPARalpha, beta/delta, and gamma) showing different expression patterns in vertebrates. Each of them is encoded in a separate gene and binds fatty acids and eicosanoids. PPARalpha plays a role in the clearance of circulating or cellular lipids via the regulation of gene expression involved in lipid metabolism in liver and skeletal muscle. PPARbeta/delta is involved in lipid oxidation and cell proliferation. PPARgamma promotes adipocyte differentiation to enhance blood glucose uptake.

## Interactions and regulation (reference wiring, genes placed by orthology)
* Leukotriene B4/8(S)-HETE activates pparab/128353388 [NR1C1] by phosphorylation.
* 9-cis-Retinoic acid activates rxraa group (rxraa, rxrbb, rxrba, rxrgb) by phosphorylation.
* The complex of pparab/128353388 [NR1C1] + rxraa group induces expression of hmgcs1, afp4b/128374670 [APOA2], pltp, me1/me3, scd/scdb, fads2, cyp7a1, 128368941 [CYP8B1], nr1h3, dbi/128354050 [DBI], 128365111 [FABP1], slc27a1a/slc27a4/128380919 [SLC27A1_4], lpla/lpl2a, acsl3b group (acsl3b, acsl4a, acsl5, acsl3a, acsl2, acsl6, acsl1a, acsbg1, acsbg2, 128363499 [ACSL], 128365228 [ACSBG]), ehhadh, acaa1, scp2a, acox1/acox3, cpt1b group (cpt1b, cpt1ab, cpt1a2b, 128380964 [CPT1A]), cpt2, acadm and angptl4.
* The complex of ppardb + rxraa group induces expression of fabp4a/fabp3, cpt1b group, 128354020 [ACADL]/128354333 [ACADL], lpla/lpl2a, acox1/acox3, angptl4, ilk/128360686 [ILK] and pdpk1b.
* 9(S)-HODE/13(S)-HODE activates pparg by phosphorylation.
* The complex of pparg + rxraa group induces expression of scd/scdb, nr1h3, 128368386 [CYP27A1]/128354620 [CYP27A1]/128367942 [CYP27A1], slc27a1a/slc27a4/128380919 [SLC27A1_4], cd36, lpla/lpl2a, acsl3b group, cpt1b group, angptl4, plin6/plin2/128365734 [PLIN2], fabp4b, 128372410 [SORBS1], pck2/pck1, aqp7 and gk/128367583 [glpK].

## Genes
* cd36 (128353200): platelet glycoprotein 4 [K06259]
* slc27a1a (128379531): long-chain fatty acid transport protein 1a [K08745; EC 6.2.1.-]
* slc27a4 (128379999): long-chain fatty acid transport protein 4 [K08745; EC 6.2.1.-]
* 128380919: long-chain fatty acid transport protein 1-like [K08745; EC 6.2.1.-]
* 128358053: long-chain fatty acid transport protein 2-like isoform X1 [K08746; EC 6.2.1.-, 6.2.1.3]
* zgc:101540 (128359318): hsFATP2a_ACSVL_like domain-containing protein [K08746; EC 6.2.1.-, 6.2.1.3]
* 128359319: long-chain fatty acid transport protein 2-like isoform X1 [K08746; EC 6.2.1.-, 6.2.1.3]
* zgc:158482 (128360766): long-chain fatty acid transport protein 2 [K08746; EC 6.2.1.-, 6.2.1.3]
* slc27a6 (128380258): long-chain fatty acid transport protein 6 [K08749]
* 128380260: long-chain fatty acid transport protein 6 [K08749]
* 128365111: fatty acid-binding protein, liver-type-like [K08750]
* fabp2 (128380857): fatty acid-binding protein, intestinal isoform X1 [K08751]
* 128383386: fatty acid-binding protein, intestinal-like [K08751]
* fabp4a (128374209): fatty acid binding protein 4a [K08752]
* fabp3 (128374656): fatty acid-binding protein, heart [K08752]
* fabp4b (128366027): fatty acid binding protein 4b [K08753]
* 128363266: gastrotropin-like [K08755]
* 128369072: gastrotropin-like [K08755]
* fabp7a (128375045): fatty acid binding protein 7, brain, a [K08756]
* 128377607: fatty acid-binding protein, brain [K08756]
* pparab (128358336): peroxisome proliferator-activated receptor alpha b [K07294]
* 128353388: peroxisome proliferator-activated receptor alpha-like isoform X1 [K07294]
* rxraa (128380788): retinoic acid receptor RXR-alpha-A isoform X1 [K08524]
* rxrbb (128366686): retinoic acid receptor RXR-beta-B isoform X1 [K08524]
* rxrba (128374425): retinoic acid receptor RXR-beta-A isoform X1 [K08525]
* rxrgb (128361425): retinoic acid receptor RXR-gamma-B isoform X1 [K08526]
* ppardb (128356738): peroxisome proliferator-activated receptor delta b [K04504]
* pparg (128354950): peroxisome proliferator-activated receptor gamma isoform X1 [K08530]
* hmgcs1 (128380608): hydroxymethylglutaryl-CoA synthase, cytoplasmic [K01641; EC 2.3.3.10]
* 128374670: type-4 ice-structuring protein LS-12-like [K08758]
* afp4b (128366671): type-4 ice-structuring protein LS-12 [K08758]
* pltp (128355444): phospholipid transfer protein [K08761]
* me1 (128365911): NADP-dependent malic enzyme [K00029; EC 1.1.1.40]
* me3 (128367760): NADP-dependent malic enzyme, mitochondrial isoform X1 [K00029; EC 1.1.1.40]
* fads2 (128359300): acyl-CoA 6-desaturase [K10226; EC 1.14.19.3]
* scd (128380977): acyl-CoA desaturase [K00507; EC 1.14.19.1]
* scdb (128373410): stearoyl-CoA desaturase b [K00507; EC 1.14.19.1]
* cyp7a1 (128368861): cytochrome P450 7A1 [K00489; EC 1.14.14.23]
* 128368941: 5-beta-cholestane-3-alpha,7-alpha-diol 12-alpha-hydroxylase-like [K07431; EC 1.14.14.139]
* nr1h3 (128379575): oxysterols receptor LXR-alpha [K08536]
* 128368386: sterol 26-hydroxylase, mitochondrial [K00488; EC 1.14.15.15]
* 128354620: sterol 26-hydroxylase, mitochondrial [K00488; EC 1.14.15.15]
* 128367942: sterol 26-hydroxylase, mitochondrial [K00488; EC 1.14.15.15]
* 128354050: acyl-CoA-binding protein-like [K08762]
* dbi (128367528): acyl-CoA-binding protein [K08762]
* lpla (128362032): lipoprotein lipase [K01059; EC 3.1.1.34]
* lpl2a (128362033): lipoprotein lipase [K01059; EC 3.1.1.34]
* acsl3b (128368596): long-chain-fatty-acid--CoA ligase 3b [K01897; EC 6.2.1.3]
* acsl4a (128363031): long-chain-fatty-acid--CoA ligase 4 [K01897; EC 6.2.1.3]
* 128363499: long-chain-fatty-acid--CoA ligase 1-like isoform X1 [K01897; EC 6.2.1.3]
* acsl5 (128381503): long-chain-fatty-acid--CoA ligase 5 [K01897; EC 6.2.1.3]
* acsl3a (128359765): long-chain-fatty-acid--CoA ligase 3a [K01897; EC 6.2.1.3]
* acsl2 (128365371): long-chain-fatty-acid--CoA ligase 1 isoform X1 [K01897; EC 6.2.1.3]
* acsl6 (128371910): long-chain-fatty-acid--CoA ligase 6 [K01897; EC 6.2.1.3]
* acsl1a (128373768): long-chain-fatty-acid--CoA ligase 1a [K01897; EC 6.2.1.3]
* acsbg1 (128358712): long-chain-fatty-acid--CoA ligase ACSBG1 isoform X1 [K15013; EC 6.2.1.3]
* 128365228: long-chain-fatty-acid--CoA ligase ACSBG2-like [K15013; EC 6.2.1.3]
* acsbg2 (128361997): long-chain-fatty-acid--CoA ligase ACSBG2 [K15013; EC 6.2.1.3]
* ehhadh (128367872): peroxisomal bifunctional enzyme [K07514; EC 4.2.1.17, 1.1.1.35, 5.3.3.8]
* acaa1 (128376828): 3-ketoacyl-CoA thiolase, peroxisomal isoform X1 [K07513; EC 2.3.1.16]
* scp2a (128369090): sterol carrier protein 2 [K08764; EC 2.3.1.176]
* acox1 (128368000): peroxisomal acyl-coenzyme A oxidase 1 isoform X1 [K00232; EC 1.3.3.6]
* acox3 (128384265): peroxisomal acyl-coenzyme A oxidase 3 [K00232; EC 1.3.3.6]
* 128380964: carnitine O-palmitoyltransferase 1, liver isoform-like [K08765; EC 2.3.1.21]
* cpt1b (128359306): carnitine O-palmitoyltransferase 1, muscle isoform [K08765; EC 2.3.1.21]
* cpt1ab (128359308): carnitine O-palmitoyltransferase 1, liver isoform isoform X1 [K08765; EC 2.3.1.21]
* cpt1a2b (128378971): carnitine O-palmitoyltransferase 1, liver isoform [K08765; EC 2.3.1.21]
* cpt2 (128361459): carnitine O-palmitoyltransferase 2, mitochondrial [K08766; EC 2.3.1.21]
* 128354020: long-chain specific acyl-CoA dehydrogenase, mitochondrial-like [K00255; EC 1.3.8.8]
* 128354333: long-chain specific acyl-CoA dehydrogenase, mitochondrial-like [K00255; EC 1.3.8.8]
* acadm (128369272): medium-chain specific acyl-CoA dehydrogenase, mitochondrial [K00249; EC 1.3.8.7]
* angptl4 (128368839): angiopoietin-related protein 4 [K08767]
* 128372410: sorbin and SH3 domain-containing protein 1 [K06086]
* plin6 (128380624): perilipin 6 [K17284]
* 128365734: perilipin-2-like [K17284]
* plin2 (128383900): perilipin-2 [K17284]
* ilk (128371143): integrin-linked protein kinase [K06272; EC 2.7.11.1]
* 128360686: integrin-linked protein kinase [K06272; EC 2.7.11.1]
* pdpk1b (128381694): 3-phosphoinositide dependent protein kinase 1b [K06276; EC 2.7.11.1]
* pck2 (128382061): phosphoenolpyruvate carboxykinase [GTP], mitochondrial [K01596; EC 4.1.1.32]
* pck1 (128355701): phosphoenolpyruvate carboxykinase, cytosolic [GTP] [K01596; EC 4.1.1.32]
* gk (128354141): glycerol kinase isoform X1 [K00864; EC 2.7.1.30]
* 128367583: glycerol kinase-like [K00864; EC 2.7.1.30]
* aqp7 (128355214): aquaporin-7 [K08771]

## Compounds on the reference map, across all species
Leukotriene B4; 13(S)-HODE; 9(S)-HODE; 8(S)-HETE; 9-cis-Retinoic acid

## Related pathways
* Fatty acid degradation; Primary bile acid biosynthesis; Glycerophospholipid metabolism; Adipocytokine signaling pathway
